Tetrahydrofolate interconversion in Tianweitania sediminis

Class: One-carbon metabolism. Proteins placed by automatic annotation (unreviewed entries).

Member: glycine hydroxymethyltransferase (EC 2.1.2.1); D-alanine 2-hydroxymethyltransferase (EC 2.1.2.7). Genes: glyA (J5Y06_10470, A0A8J7RNJ8)
  (6R)-5,10-methylene-5,6,7,8-tetrahydrofolate + glycine + H2O = (6S)-5,6,7,8-tetrahydrofolate + L-serine [RHEA:15481]
  (6R)-5,10-methylene-5,6,7,8-tetrahydrofolate + D-alanine + H2O = 2-methylserine + (6S)-5,6,7,8-tetrahydrofolate [RHEA:10064]
Member: methylenetetrahydrofolate reductase (NADH) (EC 1.5.1.54); methylenetetrahydrofolate reductase [NAD(P)H] (EC 1.5.1.20). Genes: metF (J5Y06_11200, A0A8J7R2I6), J5Y06_19115 (A0A8J7UIZ6)
  (6S)-5-methyl-5,6,7,8-tetrahydrofolate + NAD(+) = (6R)-5,10-methylene-5,6,7,8-tetrahydrofolate + NADH + H(+) [RHEA:19821]
Member: formate--tetrahydrofolate ligase (EC 6.3.4.3). Genes: fhs (J5Y06_12135, A0A8J7RLI9)
  (6S)-5,6,7,8-tetrahydrofolate + formate + ATP = (6R)-10-formyltetrahydrofolate + ADP + phosphate [RHEA:20221]
Member: methenyltetrahydrofolate cyclohydrolase (EC 3.5.4.9); methylenetetrahydrofolate dehydrogenase (NADP(+)) (EC 1.5.1.5). Genes: folD (J5Y06_07790, A0A8J7QYX4), folD (J5Y06_08165, A0A8J7UGX5)
  (6R)-5,10-methenyltetrahydrofolate + H2O = (6R)-10-formyltetrahydrofolate + H(+) [RHEA:23700]
  (6R)-5,10-methylene-5,6,7,8-tetrahydrofolate + NADP(+) = (6R)-5,10-methenyltetrahydrofolate + NADPH [RHEA:22812]
